Organism: Ceratocystis fimbriata CBS 114723. Proteins placed by automatic annotation (unreviewed entries).

Sub-pathway: thiamine diphosphate from thiamine
Step 1 of 1: thiamine diphosphokinase (EC 2.7.6.2). Genes: TPK3 (CFIMG_003468RA, A0A2C5XAK7)
  thiamine + ATP = thiamine diphosphate + AMP + H(+) [RHEA:11576]

Pathway: thiamine diphosphate biosynthesis (cofactor biosynthesis) in Ceratocystis fimbriata CBS 114723.
